Organism: Buttiauxella warmboldiae. Proteins placed by automatic annotation (unreviewed entries).

Sub-pathway: glycerone phosphate from L-rhamnose
Step 1 of 3: L-rhamnose isomerase (EC 5.3.1.14). Genes: rhaA (EHN07_15435, A0A3N5D9X3)
  L-rhamnopyranose = L-rhamnulose [RHEA:23160]
Step 2 of 3: rhamnulokinase (EC 2.7.1.5). Genes: rhaB (EHN07_15430, A0A3N5DDZ5)
  L-rhamnulose + ATP = L-rhamnulose 1-phosphate + ADP + H(+) [RHEA:20117]
Step 3 of 3: rhamnulose-1-phosphate aldolase (EC 4.1.2.19). Genes: rhaD (EHN07_15440, A0A3N5E3R1)
  L-rhamnulose 1-phosphate = (S)-lactaldehyde + dihydroxyacetone phosphate [RHEA:19689]

Pathway: L-rhamnose degradation (carbohydrate degradation) in Buttiauxella warmboldiae.
